EMBL GEMs Pseudomonas benzenivorans DSM 8628: Methylglyoxal Metabolism
Organism: Pseudomonas benzenivorans DSM 8628
4 reactions and 8 genes.
The model file names no subsystems; reactions are grouped by the subsystem or pathway that their identifiers have in BiGG, VMH, KEGG or MetaCyc, so a group may be only a fragment of its pathway.

- Dihydroxyacetone phosphate → Methylglyoxal + Phosphate in the cytosol. Methylglyoxal synthase (EC 4.2.3.3), encoded by WP_090447195.1 (can also be spontaneous).
- H+ + Methylglyoxal + Nicotinamide adenine dinucleotide phosphate - reduced → Acetol + Nicotinamide adenine dinucleotide phosphate in the cytosol. Aldose reductase (methylglyoxal) (EC 1.1.1.-), encoded by WP_090444507.1 or WP_090447166.1 or WP_090447658.1 or WP_090447985.1.
- Reduced glutathione + Methylglyoxal → (R)-S-Lactoylglutathione in the cytosol. Lactoylglutathione lyase (EC 4.4.1.5), encoded by WP_090448165.1.
- H2O + (R)-S-Lactoylglutathione → Reduced glutathione + H+ + D-Lactate in the cytosol. Hydroxyacylglutathione hydrolase (EC 3.1.2.6), encoded by WP_090439562.1 or WP_090446717.1.